L-phenylalanine degradation in Tolypocladium capitatum

Class: Amino-acid degradation. Proteins placed by automatic annotation (unreviewed entries).

Sub-pathway: acetoacetate and fumarate from L-phenylalanine
Step 6 of 6: fumarylacetoacetase (EC 3.7.1.2). Genes: TCAP_05074 (A0A2K3QBR7)
  4-fumarylacetoacetate + H2O = acetoacetate + fumarate + H(+) [RHEA:10244]

Not placed at a step:
Other members. Genes: TCAP_05435 (A0A2K3QAV5), TCAP_04618 (A0A2K3QD49), TCAP_02585 (A0A2K3QIZ7)
